# MAPK signaling pathway - fly - Rhinopithecus roxellana (golden snub-nosed monkey)
KEGG pathway rro04013
Organism: Rhinopithecus roxellana (golden snub-nosed monkey) (Eukaryotes > Animals > Mammals > Primates)
Derived from the reference map by orthology, which does not show that the pathway is active here.
Class: Environmental Information Processing > Signal transduction

Interactions and regulation (reference wiring, genes placed by orthology)
EGFR activates SHC1.
SHC1 activates SOS1/SOS2.
SOS1/SOS2 activates KRAS.
KRAS activates BRAF.
BRAF binds YWHAZ group (YWHAZ, YWHAQ, YWHAB, 115893879 [YWHAB_Q_Z]).
BRAF phosphorylates MAP2K1.
MAP2K1 phosphorylates MAPK1/MAPK3.
MAPK1/MAPK3 inhibits CIC, TLE1 group (TLE1, TLE7, TLE3, TLE2, TLE6, 104670683 [GRO]) and ETV6/ETV7 by phosphorylation.
MAPK1/MAPK3 phosphorylates ETS1.
ETS1 induces expression of PROX1.
TLE1 group represses expression of NR2E1.
CIC represses expression of NR2E1.
ETV6/ETV7 represses expression of PROX1.
RASA1 inhibits KRAS.
ROS1 activates GRB2 and PTPN11.
GRB2 activates SOS1/SOS2.
PTPN11 activates GRB2.
SPRY2 inhibits GRB2.
PPP2CA/PPP2CB dephosphorylates KSR2 and BRAF.
KSR2 binds YWHAZ group.
CNKSR2 activates BRAF.
CNKSR2 binds SAMD12/SAMD10.
IPO7 activates MAPK1/MAPK3.
XPO1 inhibits ETV6/ETV7.
SIAH1/104679031 [SIAH1] binds TBL1X/TBL1XR1/TBL1Y.
SIAH1/104679031 [SIAH1] activates UBE2D3 group (UBE2D3, UBE2D1, UBE2D4, UBE2D2, 104677399 [UBE2D]).
FRK phosphorylates DOK2.
SRC/115895854 [SRC] phosphorylates DOK2.
TEC phosphorylates DOK2.
RREB1 inhibits JUN.
JUN induces expression of BMP4, PFN2 group (PFN2, PFN4, PFN1, PFN3, 104666176 [PFN]) and DUSP10.
DUSP10 inhibits MAPK10/MAPK9/MAPK8 by dephosphorylation.
MAPK10/MAPK9/MAPK8 phosphorylates JUN.
MAPK10/MAPK9/MAPK8 inhibits ETV6/ETV7 by phosphorylation.
ETV6/ETV7 represses expression of BMP4, PFN2 group and DUSP10.
RAC1 activates TNIK and MAP3K9.
TNIK phosphorylates MAP3K9 and MAP3K7.
TNIK binds TRAF6.
TRAF6 binds MAP3K7.
MAP3K7 phosphorylates MAP2K7 and MAP2K4.
MAP2K4 phosphorylates MAPK10/MAPK9/MAPK8.
MAP2K7 phosphorylates MAPK10/MAPK9/MAPK8.
MAP3K9 phosphorylates MAP2K7.
PPM1B inhibits MAP3K9 and MAP3K7 by dephosphorylation.
STRN/STRN3/STRN4 binds MAPK10/MAPK9/MAPK8, MAP2K7 and JUN.
CYLD activates TRAF6.
TAB2/115899261 [MAP3K7IP2] binds TRAF6 and MAP3K7.
MAP3K4 phosphorylates MAP2K3.
MAP2K3 phosphorylates MAPK12 group (MAPK12, MAPK11, MAPK14, MAPK13).
MAPK12 group phosphorylates ATF2 and MEF2A.
MAPK12 group indirectly induces expression of TBX2.
ATF2 induces expression of DUOX2/DUOX1.
MEF2A induces expression of SOD2.
MAP3K5 phosphorylates MAP2K3.
MAP3K7 phosphorylates MAP2K3.
MAP3K9 phosphorylates MAP2K3.
BMP4 activates BMPR1B.
BMPR1B acts indirectly on MAPK12 group.

Genes
ETS1 (104653963): protein C-ets-1 isoform X2 [K02678]
SOS1 (104663024): son of sevenless homolog 1 isoform X1 [K03099]
SOS2 (104682751): son of sevenless homolog 2 isoform X1 [K03099]
TRAF6 (104658364): LOW QUALITY PROTEIN: TNF receptor-associated factor 6 [K03175; EC 2.3.2.27]
ETV6 (104668332): transcription factor ETV6 isoform X1 [K03211]
ETV7 (104682874): transcription factor ETV7 isoform X2 [K03211]
RASA1 (104655278): Ras GTPase-activating protein 1 [K04352]
EGFR (104675886): LOW QUALITY PROTEIN: epidermal growth factor receptor [K04361; EC 2.7.10.1]
GRB2 (104681311): growth factor receptor-bound protein 2 [K04364]
BRAF (104659700): serine/threonine-protein kinase B-raf isoform X2 [K04365; EC 2.7.11.1]
MAP2K1 (104662575): dual specificity mitogen-activated protein kinase kinase 1 [K04368; EC 2.7.12.2]
MAPK1 (104676897): mitogen-activated protein kinase 1 [K04371; EC 2.7.11.24]
MAPK3 (104681150): LOW QUALITY PROTEIN: mitogen-activated protein kinase 3 [K04371; EC 2.7.11.24]
PPP2CA (104659809): serine/threonine-protein phosphatase 2A catalytic subunit alpha isoform [K04382; EC 3.1.3.16]
PPP2CB (104668221): serine/threonine-protein phosphatase 2A catalytic subunit beta isoform [K04382; EC 3.1.3.16]
RAC1 (104665823): ras-related C3 botulinum toxin substrate 1 [K04392]
TAB2 (104676257): TGF-beta-activated kinase 1 and MAP3K7-binding protein 2 [K04404]
115899261: TAK1-binding protein 2 [K04404]
MAP3K9 (104660313): mitogen-activated protein kinase kinase kinase 9 isoform X3 [K04417; EC 2.7.11.25]
MAP3K5 (104675014): mitogen-activated protein kinase kinase kinase 5 isoform X2 [K04426; EC 2.7.11.25]
MAP3K7 (104657888): mitogen-activated protein kinase kinase kinase 7 isoform X1 [K04427; EC 2.7.11.25]
MAP3K4 (104669999): mitogen-activated protein kinase kinase kinase 4 isoform X3 [K04428; EC 2.7.11.25]
MAP2K4 (104672345): dual specificity mitogen-activated protein kinase kinase 4 isoform X2 [K04430; EC 2.7.12.2]
MAP2K7 (104679497): dual specificity mitogen-activated protein kinase kinase 7 isoform X1 [K04431; EC 2.7.12.2]
MAP2K3 (104678467): dual specificity mitogen-activated protein kinase kinase 3 isoform X3 [K04432; EC 2.7.12.2]
MAPK10 (104668007): mitogen-activated protein kinase 10 isoform X1 [K04440; EC 2.7.11.24]
MAPK9 (104676194): mitogen-activated protein kinase 9 isoform X1 [K04440; EC 2.7.11.24]
MAPK8 (104678447): mitogen-activated protein kinase 8 isoform X1 [K04440; EC 2.7.11.24]
MAPK12 (104660767): mitogen-activated protein kinase 12 isoform X1 [K04441; EC 2.7.11.24]
MAPK11 (104660769): mitogen-activated protein kinase 11 [K04441; EC 2.7.11.24]
MAPK14 (104682867): mitogen-activated protein kinase 14 isoform X1 [K04441; EC 2.7.11.24]
MAPK13 (104682868): mitogen-activated protein kinase 13 isoform X1 [K04441; EC 2.7.11.24]
JUN (104664278): transcription factor AP-1 [K04448]
ATF2 (104672399): cyclic AMP-dependent transcription factor ATF-2 isoform X1 [K04450]
PPM1B (104656806): protein phosphatase 1B isoform X1 [K04461; EC 3.1.3.16]
TLE1 (104654312): transducin-like enhancer protein 1 isoform X1 [K04497]
TLE7 (104654766): transducin-like enhancer protein 7 [K04497]
TLE3 (104662614): transducin-like enhancer protein 3 isoform X11 [K04497]
TLE2 (104665458): transducin-like enhancer protein 2 isoform X1 [K04497]
TLE6 (104665460): transducin-like enhancer protein 6 [K04497]
104670683: transducin-like enhancer protein 4 [K04497]
SIAH1 (104655445): E3 ubiquitin-protein ligase SIAH1 isoform X1 [K04506; EC 2.3.2.27]
104679031: E3 ubiquitin-protein ligase SIAH1-like [K04506; EC 2.3.2.27]
TBL1X (104653789): transducin (beta)-like 1 [K04508]
TBL1XR1 (104675379): transducin (beta)-like 1 [K04508]
TBL1Y (104682414): transducin (beta)-like 1 [K04508]
SOD2 (104666425): superoxide dismutase [Mn], mitochondrial [K04564; EC 1.15.1.1]
BMP4 (104669157): bone morphogenetic protein 4 isoform X2 [K04662]
ROS1 (104654164): LOW QUALITY PROTEIN: proto-oncogene tyrosine-protein kinase ROS [K05088; EC 2.7.10.1]
SRC (104655840): proto-oncogene tyrosine-protein kinase Src [K05704; EC 2.7.10.2]
115895854: proto-oncogene tyrosine-protein kinase Src-like [K05704; EC 2.7.10.2]
PFN2 (104657099): profilin-2 isoform X1 [K05759]
PFN4 (104658452): profilin-4 [K05759]
PFN1 (104663079): profilin-1 [K05759]
104666176: profilin-2-like isoform X1 [K05759]
PFN3 (104680458): profilin-3 [K05759]
SHC1 (104663483): SHC-transforming protein 1 isoform X1 [K06279]
UBE2D3 (104662319): ubiquitin-conjugating enzyme E2 D3 [K06689; EC 2.3.2.23]
UBE2D1 (104665619): ubiquitin-conjugating enzyme E2 D1 [K06689; EC 2.3.2.23]
UBE2D4 (104671133): ubiquitin-conjugating enzyme E2 D4 isoform X1 [K06689; EC 2.3.2.23]
104677399: ubiquitin-conjugating enzyme E2 D2-like [K06689; EC 2.3.2.23]
UBE2D2 (104681746): ubiquitin-conjugating enzyme E2 D2 isoform X1 [K06689; EC 2.3.2.23]
PTPN11 (104674419): tyrosine-protein phosphatase non-receptor type 11 isoform X2 [K07293; EC 3.1.3.48]
TEC (104668158): tyrosine-protein kinase Tec isoform X1 [K07364; EC 2.7.10.2]
KRAS (104670041): GTPase KRas isoform X1 [K07827]
NR2E1 (104677468): nuclear receptor subfamily 2 group E member 1 [K08545]
CYLD (104655357): ubiquitin carboxyl-terminal hydrolase CYLD isoform X1 [K08601; EC 3.4.19.12]
TNIK (104656231): TRAF2 and NCK-interacting protein kinase isoform X2 [K08840; EC 2.7.11.1]
FRK (104658191): tyrosine-protein kinase FRK [K08892; EC 2.7.10.2]
MEF2A (104677184): myocyte-specific enhancer factor 2A isoform X1 [K09260]
TBX2 (104662957): T-box transcription factor TBX2 [K10176]
DUOX2 (104653891): dual oxidase 2 [K13411; EC 1.6.3.1, 1.11.1.-]
DUOX1 (104653893): dual oxidase 1 isoform X1 [K13411; EC 1.6.3.1, 1.11.1.-]
BMPR1B (104679852): bone morphogenetic protein receptor type-1B isoform X1 [K13578; EC 2.7.11.30]
XPO1 (104673347): exportin-1 isoform X1 [K14290]
YWHAZ (104670827): 14-3-3 protein zeta/delta [K16197]
YWHAQ (104675211): 14-3-3 protein theta [K16197]
YWHAB (104678862): 14-3-3 protein beta/alpha [K16197]
115893879: LOW QUALITY PROTEIN: uncharacterized protein LOC115893879 [K16197]
SPRY2 (104661261): protein sprouty homolog 2 [K17383]
CNKSR2 (104667627): connector enhancer of kinase suppressor of ras 2 isoform X1 [K17536]
STRN (104670030): striatin [K17608]
STRN3 (104671218): striatin-3 isoform X2 [K17608]
STRN4 (104673402): striatin-4 [K17608]
KSR2 (104666229): kinase suppressor of Ras 2 [K18529; EC 2.7.11.1]
RREB1 (104676828): LOW QUALITY PROTEIN: ras-responsive element-binding protein 1 [K20210]
PROX1 (104669839): prospero homeobox protein 1 isoform X1 [K20211]
DUSP10 (104664241): dual specificity protein phosphatase 10 [K20216; EC 3.1.3.16, 3.1.3.48]
IPO7 (104679305): importin-7 [K20223]
CIC (104658770): protein capicua homolog isoform X6 [K20225]
DOK2 (104663948): docking protein 2 isoform X1 [K20234]
SAMD12 (104658896): sterile alpha motif domain-containing protein 10/12 [K28209]
SAMD10 (104663867): sterile alpha motif domain-containing protein 10/12 [K28209]
